L-arabinose degradation via L-ribulose in Ilyomonas limi

Class: Carbohydrate degradation. Proteins placed by automatic annotation (unreviewed entries).

Sub-pathway: D-xylulose 5-phosphate from L-arabinose (bacterial route)
Step 1 of 3: L-arabinose isomerase (EC 5.3.1.4). Genes: araA (FC093_21820, A0A4U3KUT4)
  beta-L-arabinopyranose = L-ribulose [RHEA:14821]
Step 2 of 3: ribulokinase (EC 2.7.1.16). Genes: FC093_21805 (A0A4U3KQX4)
  L-ribulose + ATP = L-ribulose 5-phosphate + ADP + H(+) [RHEA:22072]
